Thiamine diphosphate biosynthesis in Mycoplasmopsis gallinacea

Class: Cofactor biosynthesis. Proteins placed by automatic annotation (unreviewed entries).

Member: tRNA uracil 4-sulfurtransferase (EC 2.8.1.4). Genes: MCYN0240 (NCTC10183_00094, A0A449A255)
  [ThiI sulfur-carrier protein]-S-sulfanyl-L-cysteine + a uridine in tRNA + 2 reduced [2Fe-2S]-[ferredoxin] + ATP + H(+) = [ThiI sulfur-carrier protein]-L-cysteine + a 4-thiouridine in tRNA + 2 oxidized [2Fe-2S]-[ferredoxin] + AMP + diphosphate [RHEA:24176]
  [ThiS sulfur-carrier protein]-C-terminal Gly-Gly-AMP + S-sulfanyl-L-cysteinyl-[cysteine desulfurase] + AH2 = [ThiS sulfur-carrier protein]-C-terminal-Gly-aminoethanethioate + L-cysteinyl-[cysteine desulfurase] + A + AMP + 2 H(+) [RHEA:43340]
